MapMan bin: Multi-process regulation > ppGpp (hyperphosphorylated guanylate) signalling
Species: Calamus simplicifolius
Database: MapMan bin assignment (PLAZA 5.0)
Identifier: 27.13
Parent bin: Multi-process regulation
Child terms with annotated genes: Multi-process regulation > ppGpp (hyperphosphorylated guanylate) signalling > ppGpp synthetase (CRSH) (1); Multi-process regulation > ppGpp (hyperphosphorylated guanylate) signalling > bifunctional ppGpp synthetase and hydrolase (RSH) (2); Multi-process regulation > ppGpp (hyperphosphorylated guanylate) signalling > ppGpp hydrolase (RSH1) (2)

Multi-process regulation > ppGpp (hyperphosphorylated guanylate) signalling > ppGpp synthetase (CRSH) (1):
CALSI_Maker00040190

Multi-process regulation > ppGpp (hyperphosphorylated guanylate) signalling > bifunctional ppGpp synthetase and hydrolase (RSH) (2):
CALSI_Maker00011648, CALSI_Maker00009193

Multi-process regulation > ppGpp (hyperphosphorylated guanylate) signalling > ppGpp hydrolase (RSH1) (2):
CALSI_Maker00026012, CALSI_Maker00015252
